L-arginine biosynthesis in Streptomyces antnestii

Class: Amino-acid biosynthesis. Proteins placed by automatic annotation (unreviewed entries).

Sub-pathway: N(2)-acetyl-L-ornithine from L-glutamate
Step 1 of 4: amino-acid N-acetyltransferase (EC 2.3.1.1); glutamate N-acetyltransferase (EC 2.3.1.35). Genes: argJ (EOT10_13780, A0A437PST0)
  L-glutamate + acetyl-CoA = N-acetyl-L-glutamate + CoA + H(+) [RHEA:24292]
  N(2)-acetyl-L-ornithine + L-glutamate = N-acetyl-L-glutamate + L-ornithine [RHEA:15349]
Step 2 of 4: acetylglutamate kinase (EC 2.7.2.8). Genes: argB (EOT10_13785, A0A437PSS9)
  N-acetyl-L-glutamate + ATP = N-acetyl-L-glutamyl 5-phosphate + ADP [RHEA:14629]
Step 3 of 4: N-acetyl-gamma-glutamyl-phosphate reductase (EC 1.2.1.38). Genes: argC (EOT10_13775, A0A3S2VIN3)
  N-acetyl-L-glutamate 5-semialdehyde + phosphate + NADP(+) = N-acetyl-L-glutamyl 5-phosphate + NADPH + H(+) [RHEA:21588]
Step 4 of 4: acetylornithine transaminase (EC 2.6.1.11). Genes: argD (EOT10_13790, A0A3S2W2Z0)
  N(2)-acetyl-L-ornithine + 2-oxoglutarate = N-acetyl-L-glutamate 5-semialdehyde + L-glutamate [RHEA:18049]

Sub-pathway: carbamoyl phosphate from bicarbonate
Step 1 of 1: carbamoyl-phosphate synthase (glutamine-hydrolyzing) (EC 6.3.5.5). Genes: carA (EOT10_14280, A0A437PT24)
  hydrogencarbonate + L-glutamine + 2 ATP + H2O = carbamoyl phosphate + L-glutamate + 2 ADP + phosphate + 2 H(+) [RHEA:18633]
  L-glutamine + H2O = L-glutamate + NH4(+) [RHEA:15889]
Step 1 of 1: carbamoyl-phosphate synthase (glutamine-hydrolyzing) (EC 6.3.5.5); carbamoyl-phosphate synthase (ammonia) (EC 6.3.4.16). Genes: carB (EOT10_14285, A0A3S2Z1P0)
  hydrogencarbonate + L-glutamine + 2 ATP + H2O = carbamoyl phosphate + L-glutamate + 2 ADP + phosphate + 2 H(+) [RHEA:18633]
  hydrogencarbonate + NH4(+) + 2 ATP = carbamoyl phosphate + 2 ADP + phosphate + 2 H(+) [RHEA:18029]

Sub-pathway: L-arginine from L-ornithine and carbamoyl phosphate
Step 2 of 3: argininosuccinate synthase (EC 6.3.4.5). Genes: argG (EOT10_20615, A0A437PKT5)
  L-citrulline + L-aspartate + ATP = 2-(N(omega)-L-arginino)succinate + AMP + diphosphate + H(+) [RHEA:10932]
Step 3 of 3: argininosuccinate lyase (EC 4.3.2.1). Genes: argH (EOT10_13840, A0A3S2Z0Y9), argH (EOT10_06790, A0A3S3UJ88)
  2-(N(omega)-L-arginino)succinate = fumarate + L-arginine [RHEA:24020]

Not placed at a step:
Other members. Genes: argR (EOT10_13795, A0A437PSV2)
